L-histidine degradation into L-glutamate in Anaeromicrobium sediminis

Class: Amino-acid degradation. Proteins placed by automatic annotation (unreviewed entries).

Sub-pathway: N-formimidoyl-L-glutamate from L-histidine
Step 1 of 3: histidine ammonia-lyase (EC 4.3.1.3). Genes: hutH (CCE28_21525, A0A267MAM1), hutH (CCE28_10695, A0A267MKJ3)
  L-histidine = trans-urocanate + NH4(+) [RHEA:21232]
Step 3 of 3: imidazolonepropionase (EC 3.5.2.7). Genes: hutI (CCE28_10675, A0A267MIB6)
  4-imidazolone-5-propanoate + H2O = N-formimidoyl-L-glutamate [RHEA:23660]

Sub-pathway: L-glutamate from N-formimidoyl-L-glutamate (hydrolase route)
Step 1 of 1: formimidoylglutamase (EC 3.5.3.8). Genes: hutG (CCE28_04985, A0A267MLF2)
  N-formimidoyl-L-glutamate + H2O = formamide + L-glutamate [RHEA:22492]

Not placed at a step:
Other members. Genes: ftcD (CCE28_21530, A0A267M8D7), CCE28_10685 (A0A267MIB3), ftcD (CCE28_10680, A0A267MKL2), ftcD (CCE28_09140, A0A267MLS6)
